AMP biosynthesis via salvage pathway in Tepidiphilus thermophilus

Class: Purine metabolism. Proteins placed by automatic annotation (unreviewed entries).

Sub-pathway: AMP from ADP
Step 1 of 1: adenylate kinase (EC 2.7.4.3). Genes: adk (Ga0061068_107115, A0A0K6IWH9)
  AMP + ATP = 2 ADP [RHEA:12973]
